Organism: Marchantia polymorpha
Source: MapMan bin assignment (PLAZA 5.0)

Genes assigned to this bin (1):
- Mapoly0014s0079

MapMan bin: Protein biosynthesis > ribosome biogenesis > large ribosomal subunit (LSU) > LSU proteome > component RPL35a
Identifier: 17.1.2.1.36
Parent bin: Protein biosynthesis > ribosome biogenesis > large ribosomal subunit (LSU) > LSU proteome
